# Virion - Ebolavirus, Lyssavirus and Morbillivirus - Carassius gibelio (silver crucian carp)
KEGG pathway cgib03265
Organism: Carassius gibelio (silver crucian carp) (Eukaryotes > Animals > Fishes > Cypriniformes)
The steps and any description are KEGG's general ones. This genome's genes are matched to them by orthology.
Class: Genetic Information Processing > Information processing in viruses

[Genes]
  127951843: tumor necrosis factor receptor superfamily member 16-like [K02583]
  nradd (127974410): tumor necrosis factor receptor superfamily member 16 [K02583]
  127959400: acetylcholine receptor subunit alpha-like [K04803]
  chrna1 (128016194): acetylcholine receptor subunit alpha [K04803]
  127941933: neural cell adhesion molecule 1-like isoform X1 [K06491]
  127948947: neural cell adhesion molecule 2-like [K06491]
  ncam2b (127965504): neural cell adhesion molecule 2 isoform X1 [K06491]
  ncam1b (127972493): neural cell adhesion molecule 1b isoform X1 [K06491]
  127985738: neural cell adhesion molecule 1-like isoform X1 [K06491]
  128014099: neural cell adhesion molecule 2-like isoform X1 [K06491]
  128019989: neural cell adhesion molecule 2-like isoform X1 [K06491]
  128029304: neural cell adhesion molecule 1-like isoform X1 [K06491]
  128017269: nectin-4-like isoform X1 [K06593]
  128018156: nectin-4-like [K06593]
  npc1 (127951005): NPC intracellular cholesterol transporter 1 [K12385]
